Lysine metabolism in Thermocrispum municipale DSM 44069
Subsystem of EMBL GEMs Thermocrispum municipale DSM 44069, a genome-scale metabolic model of Thermocrispum municipale DSM 44069. It holds 6 reactions and 5 genes.
The model file names no subsystems; reactions are grouped by the subsystem or pathway that their identifiers have in BiGG, VMH, KEGG or MetaCyc, so a group may be only a fragment of its pathway.

- L-Lysine + O2 -> CO2 + H+ + H2O + 5-Aminopentanamide in the cytosol. Lysine oxygenase (EC 1.13.12.2), no gene assigned.
- H2O + 5-Aminopentanamide -> 5-Aminopentanoate + Ammonia in the cytosol. APENTAMAH (EC 3.5.1.30), no gene assigned.
- 2-Oxoglutarate + 5-Aminopentanoate <-> L-Glutamate + 5-Oxopentanoate in the cytosol. 5-aminopentanoate:2-oxoglutarate aminotransferase (EC 2.6.1.48), encoded by WP_028852297.1.
- H2O + NAD+ + 5-Oxopentanoate -> 2 H+ + NADH + Glutarate in the cytosol. Glutarate-semialdehyde:NAD+ oxidoreductase (EC 1.2.1.20), encoded by WP_028849138.1 or WP_028851807.1 or WP_043662094.1.
- ATP + CoA + Glutarate -> ADP + Phosphate + Glutaryl-CoA in the cytosol. Glutaryl-CoA synthetase (EC 6.2.1.6), no gene assigned.
- FAD + H+ + Glutaryl-CoA -> Crotonoyl-CoA + CO2 + FADH2 in the cytosol. Glutaryl-CoA dehydrogenase (citosol) (EC 1.3.99.7), encoded by WP_028849403.1.